L-proline biosynthesis in Mycolicibacterium neworleansense

Class: Amino-acid biosynthesis. Proteins placed by automatic annotation (unreviewed entries).

Sub-pathway: L-glutamate 5-semialdehyde from L-glutamate
Step 1 of 2: glutamate 5-kinase (EC 2.7.2.11). Genes: proB (BN2156_00361, A0A0H5RXS9)
  L-glutamate + ATP = L-glutamyl 5-phosphate + ADP [RHEA:14877]
Step 2 of 2: glutamate-5-semialdehyde dehydrogenase (EC 1.2.1.41). Genes: proA (BN2156_00370, A0A0H5RHQ9)
  L-glutamate 5-semialdehyde + phosphate + NADP(+) = L-glutamyl 5-phosphate + NADPH + H(+) [RHEA:19541]

Sub-pathway: L-proline from L-glutamate 5-semialdehyde
Step 1 of 1: pyrroline-5-carboxylate reductase (EC 1.5.1.2). Genes: proC (BN2156_03179, A0A0H5RS63)
  L-proline + NAD(+) = (S)-1-pyrroline-5-carboxylate + NADH + 2 H(+) [RHEA:14105]
  L-proline + NADP(+) = (S)-1-pyrroline-5-carboxylate + NADPH + 2 H(+) [RHEA:14109]

Not placed at a step:
Other members. Genes: rocD (BN2156_03014, A0A0H5RPQ2)
